D-tagatose 6-phosphate degradation in Ignavigranum ruoffiae

Class: Carbohydrate metabolism. Proteins placed by automatic annotation (unreviewed entries).

Sub-pathway: D-glyceraldehyde 3-phosphate and glycerone phosphate from D-tagatose 6-phosphate
Step 1 of 2: tagatose-6-phosphate kinase (EC 2.7.1.144). Genes: SAMN04488558_10824 (A0A1H9EZP3)
  D-tagatofuranose 6-phosphate + ATP = D-tagatofuranose 1,6-bisphosphate + ADP + H(+) [RHEA:12420]
Step 2 of 2: tagatose-bisphosphate aldolase (EC 4.1.2.40). Genes: lacD (SAMN04488558_10821, A0A1H9EZE4)
  D-tagatofuranose 1,6-bisphosphate = D-glyceraldehyde 3-phosphate + dihydroxyacetone phosphate [RHEA:22948]
